Clusters of the STRING functional association network
Organism: Streptosporangium amethystogenes

Mixed, incl. Aminobenzoate degradation, and Asparagine metabolic process: GCA_000721075_01866; GCA_000721075_02035; GCA_000721075_02036; GCA_000721075_02259; GCA_000721075_02325; GCA_000721075_02824; GCA_000721075_03138; GCA_000721075_03139; GCA_000721075_03140; GCA_000721075_03141; GCA_000721075_03185; GCA_000721075_03186; GCA_000721075_03187; GCA_000721075_03188; GCA_000721075_03190; GCA_000721075_03191; GCA_000721075_03192; GCA_000721075_03194; GCA_000721075_03195; GCA_000721075_03196; GCA_000721075_03197; GCA_000721075_03736; GCA_000721075_03812; GCA_000721075_03813; GCA_000721075_03814; GCA_000721075_03815; GCA_000721075_03816; GCA_000721075_04644; GCA_000721075_04979; GCA_000721075_05004; GCA_000721075_05005; GCA_000721075_05239; GCA_000721075_05240; GCA_000721075_05301; GCA_000721075_05796; GCA_000721075_06439; GCA_000721075_06440; GCA_000721075_06666; GCA_000721075_07250; GCA_000721075_07294; GCA_000721075_07295; GCA_000721075_07508; GCA_000721075_07509; GCA_000721075_07510; GCA_000721075_07512; GCA_000721075_08073; GCA_000721075_08076; GCA_000721075_08503
Mixed, incl. Aminobenzoate degradation, and Asparagine metabolic process: GCA_000721075_01866; GCA_000721075_02035; GCA_000721075_02036; GCA_000721075_02259; GCA_000721075_02325; GCA_000721075_02824; GCA_000721075_03138; GCA_000721075_03139; GCA_000721075_03140; GCA_000721075_03141; GCA_000721075_03194; GCA_000721075_03736; GCA_000721075_03812; GCA_000721075_03813; GCA_000721075_03814; GCA_000721075_03815; GCA_000721075_03816; GCA_000721075_04644; GCA_000721075_04979; GCA_000721075_05004; GCA_000721075_05005; GCA_000721075_05239; GCA_000721075_05240; GCA_000721075_05301; GCA_000721075_05796; GCA_000721075_06439; GCA_000721075_06440; GCA_000721075_06666; GCA_000721075_07250; GCA_000721075_07294; GCA_000721075_07295; GCA_000721075_07508; GCA_000721075_07509; GCA_000721075_07510; GCA_000721075_07512; GCA_000721075_08073; GCA_000721075_08076; GCA_000721075_08503
Aminobenzoate degradation, and glutaminyl-tRNA synthase (glutamine-hydrolyzing) activity: GCA_000721075_01866; GCA_000721075_02035; GCA_000721075_02036; GCA_000721075_02259; GCA_000721075_02824; GCA_000721075_03138; GCA_000721075_03139; GCA_000721075_03140; GCA_000721075_03141; GCA_000721075_03194; GCA_000721075_03736; GCA_000721075_03812; GCA_000721075_03815; GCA_000721075_03816; GCA_000721075_04979; GCA_000721075_05004; GCA_000721075_05005; GCA_000721075_05239; GCA_000721075_05240; GCA_000721075_05301; GCA_000721075_06666; GCA_000721075_07250; GCA_000721075_08076
Mixed, incl. Amidase, and Nitrile hydratase activity: GCA_000721075_01866; GCA_000721075_02259; GCA_000721075_02824; GCA_000721075_03138; GCA_000721075_03139; GCA_000721075_03140; GCA_000721075_03141; GCA_000721075_03194; GCA_000721075_03736; GCA_000721075_03812; GCA_000721075_03815; GCA_000721075_03816; GCA_000721075_04979; GCA_000721075_05301; GCA_000721075_06666; GCA_000721075_07250; GCA_000721075_08076
Amidase, and asparaginyl-tRNA synthase (glutamine-hydrolyzing) activity: GCA_000721075_01866; GCA_000721075_02824; GCA_000721075_03194; GCA_000721075_03736; GCA_000721075_03812; GCA_000721075_03815; GCA_000721075_03816; GCA_000721075_04979; GCA_000721075_05301; GCA_000721075_06666; GCA_000721075_08076
glutaminyl-tRNA synthase (glutamine-hydrolyzing) activity, and glutamyl-tRNA(Gln) amidotransferase complex: GCA_000721075_01866; GCA_000721075_03194; GCA_000721075_03812; GCA_000721075_03815; GCA_000721075_03816
Enoyl-(Acyl carrier protein) reductase, and KR domain: GCA_000721075_00252; GCA_000721075_01602; GCA_000721075_02505; GCA_000721075_03314; GCA_000721075_03315; GCA_000721075_04460; GCA_000721075_04954; GCA_000721075_06641; GCA_000721075_06841; GCA_000721075_06924; GCA_000721075_07502
Mixed, incl. Asparagine metabolic process, and dephospho-CoA kinase activity: GCA_000721075_02325; GCA_000721075_04644; GCA_000721075_06439; GCA_000721075_06440; GCA_000721075_07294; GCA_000721075_07295; GCA_000721075_07508; GCA_000721075_07509; GCA_000721075_07510; GCA_000721075_07512; GCA_000721075_08073
Asparagine metabolic process, and Asp/Glu/Hydantoin racemase: GCA_000721075_02325; GCA_000721075_04644; GCA_000721075_07294; GCA_000721075_07295; GCA_000721075_08073
Enoyl-(Acyl carrier protein) reductase, and KR domain: GCA_000721075_01602; GCA_000721075_03314; GCA_000721075_03315; GCA_000721075_04460; GCA_000721075_06841; GCA_000721075_06924
Mixed, incl. Maleate isomerase activity, and Xylan degradation: GCA_000721075_03190; GCA_000721075_03191; GCA_000721075_03192; GCA_000721075_03195; GCA_000721075_03196; GCA_000721075_03197
Mixed, incl. Membrane assembly, and Peptidase inhibitor family I36: GCA_000721075_01084; GCA_000721075_03657; GCA_000721075_03658; GCA_000721075_05287; GCA_000721075_05288; GCA_000721075_05645
Mostly uncharacterized, incl. Lactate oxidation, and Haloacid dehalogenase-like hydrolase: GCA_000721075_00140; GCA_000721075_00141; GCA_000721075_00142; GCA_000721075_00447; GCA_000721075_00449; GCA_000721075_00450; GCA_000721075_00798; GCA_000721075_01392; GCA_000721075_01708; GCA_000721075_02665; GCA_000721075_04050; GCA_000721075_04051; GCA_000721075_04052; GCA_000721075_04053; GCA_000721075_04054; GCA_000721075_04055; GCA_000721075_04056; GCA_000721075_04174; GCA_000721075_04175; GCA_000721075_04177; GCA_000721075_05310; GCA_000721075_05311; GCA_000721075_05312; GCA_000721075_05313; GCA_000721075_05314; GCA_000721075_05315; GCA_000721075_05316; GCA_000721075_05317; GCA_000721075_05318; GCA_000721075_05319; GCA_000721075_05320; GCA_000721075_05322; GCA_000721075_05323; GCA_000721075_05324; GCA_000721075_05325; GCA_000721075_05326; GCA_000721075_05355; GCA_000721075_05356; GCA_000721075_05357; GCA_000721075_05489; GCA_000721075_05871; GCA_000721075_05872; GCA_000721075_05874; GCA_000721075_05877; GCA_000721075_05879; GCA_000721075_06967; GCA_000721075_07408; GCA_000721075_07409; GCA_000721075_07410; GCA_000721075_08488; GCA_000721075_08489; GCA_000721075_08490
Mixed, incl. Lactate oxidation, and Haloacid dehalogenase-like hydrolase: GCA_000721075_00140; GCA_000721075_00141; GCA_000721075_00142; GCA_000721075_00798; GCA_000721075_01392; GCA_000721075_01708; GCA_000721075_02665; GCA_000721075_04050; GCA_000721075_04051; GCA_000721075_04052; GCA_000721075_04053; GCA_000721075_04054; GCA_000721075_04055; GCA_000721075_04056; GCA_000721075_05310; GCA_000721075_05311; GCA_000721075_05312; GCA_000721075_05313; GCA_000721075_05314; GCA_000721075_05315; GCA_000721075_05316; GCA_000721075_05317; GCA_000721075_05318; GCA_000721075_05319; GCA_000721075_05320; GCA_000721075_05322; GCA_000721075_05323; GCA_000721075_05324; GCA_000721075_05325; GCA_000721075_05326; GCA_000721075_05355; GCA_000721075_05356; GCA_000721075_05357; GCA_000721075_05489; GCA_000721075_05871; GCA_000721075_05872; GCA_000721075_05874; GCA_000721075_05877; GCA_000721075_05879; GCA_000721075_06967
Mixed, incl. Enzyme activator activity, and Protein maturation: GCA_000721075_04050; GCA_000721075_04051; GCA_000721075_04052; GCA_000721075_04053; GCA_000721075_04054; GCA_000721075_04055; GCA_000721075_04056; GCA_000721075_05310; GCA_000721075_05311; GCA_000721075_05312; GCA_000721075_05313; GCA_000721075_05314; GCA_000721075_05315; GCA_000721075_05316; GCA_000721075_05317; GCA_000721075_05318; GCA_000721075_05319; GCA_000721075_05320; GCA_000721075_05322; GCA_000721075_05323; GCA_000721075_05324; GCA_000721075_05325; GCA_000721075_05326
Mixed, incl. ATPase complex, and Ferredoxin hydrogenase activity: GCA_000721075_05310; GCA_000721075_05314; GCA_000721075_05315; GCA_000721075_05316; GCA_000721075_05317; GCA_000721075_05318; GCA_000721075_05319; GCA_000721075_05320; GCA_000721075_05322; GCA_000721075_05323; GCA_000721075_05324; GCA_000721075_05325
Mixed, incl. Ferredoxin hydrogenase activity, and Enzyme activator activity: GCA_000721075_05314; GCA_000721075_05315; GCA_000721075_05316; GCA_000721075_05317; GCA_000721075_05318; GCA_000721075_05319; GCA_000721075_05320
ATPase complex, and HupF/HypC family: GCA_000721075_05310; GCA_000721075_05322; GCA_000721075_05323; GCA_000721075_05324; GCA_000721075_05325
Mixed, incl. Nickel-dependent hydrogenase, and Hydrogenase maturation protease: GCA_000721075_04052; GCA_000721075_04053; GCA_000721075_04054; GCA_000721075_04055; GCA_000721075_04056
Mixed, incl. Lactate oxidation, and Cysteine-rich domain: GCA_000721075_00140; GCA_000721075_00141; GCA_000721075_00142; GCA_000721075_00798; GCA_000721075_01392; GCA_000721075_01708; GCA_000721075_02665; GCA_000721075_05355; GCA_000721075_05356; GCA_000721075_05357; GCA_000721075_05489; GCA_000721075_05871; GCA_000721075_05872; GCA_000721075_05874; GCA_000721075_05877; GCA_000721075_05879; GCA_000721075_06967
Mixed, incl. Lactate oxidation, and Cysteine-rich domain: GCA_000721075_00140; GCA_000721075_00141; GCA_000721075_00142; GCA_000721075_00798; GCA_000721075_01392; GCA_000721075_01708; GCA_000721075_02665; GCA_000721075_05355; GCA_000721075_05356; GCA_000721075_05357; GCA_000721075_05489; GCA_000721075_06967
Lactate oxidation, and Cysteine-rich domain: GCA_000721075_00140; GCA_000721075_00141; GCA_000721075_00142; GCA_000721075_01708; GCA_000721075_06967
LUD domain, and Cysteine-rich domain: GCA_000721075_00798; GCA_000721075_02665; GCA_000721075_05355; GCA_000721075_05356; GCA_000721075_05357
Mixed, incl. Serine aminopeptidase, S33, and Enoyl-(Acyl carrier protein) reductase: GCA_000721075_00252; GCA_000721075_02505; GCA_000721075_04954; GCA_000721075_06641; GCA_000721075_07502
Mixed, incl. 4Fe-4S single cluster domain of Ferredoxin I, and Haloacid dehalogenase-like hydrolase: GCA_000721075_05871; GCA_000721075_05872; GCA_000721075_05874; GCA_000721075_05877; GCA_000721075_05879
Mostly uncharacterized, incl. PAC2 family, and Macrolide metabolic process: GCA_000721075_00447; GCA_000721075_00449; GCA_000721075_00450; GCA_000721075_04174; GCA_000721075_04175; GCA_000721075_04177; GCA_000721075_07408; GCA_000721075_07409; GCA_000721075_07410; GCA_000721075_08488; GCA_000721075_08489; GCA_000721075_08490
Mixed, incl. Macrolide metabolic process, and FAD linked oxidases, C-terminal domain: GCA_000721075_04174; GCA_000721075_04175; GCA_000721075_04177; GCA_000721075_07408; GCA_000721075_07409; GCA_000721075_07410
Mixed, incl. Transporter associated domain, and Phosphate ion transport: GCA_000721075_00102; GCA_000721075_00103; GCA_000721075_00104; GCA_000721075_00105; GCA_000721075_00107; GCA_000721075_00108; GCA_000721075_00554; GCA_000721075_03245; GCA_000721075_03246; GCA_000721075_03247; GCA_000721075_03248; GCA_000721075_03249; GCA_000721075_04125; GCA_000721075_04126; GCA_000721075_04127; GCA_000721075_04128; GCA_000721075_06365; GCA_000721075_06366; GCA_000721075_06568; GCA_000721075_06569; GCA_000721075_06570; GCA_000721075_07713; GCA_000721075_07714; GCA_000721075_08556
Mixed, incl. Transporter associated domain, and Phosphate ion transport: GCA_000721075_00102; GCA_000721075_00103; GCA_000721075_00104; GCA_000721075_00105; GCA_000721075_00107; GCA_000721075_00108; GCA_000721075_04127; GCA_000721075_04128; GCA_000721075_06365; GCA_000721075_06366; GCA_000721075_06568; GCA_000721075_06569; GCA_000721075_06570; GCA_000721075_07713; GCA_000721075_07714
Phosphate transporter family, and Protein of unknown function DUF47: GCA_000721075_06568; GCA_000721075_06569; GCA_000721075_06570; GCA_000721075_07713; GCA_000721075_07714
Mixed, incl. AAA domain, and Cytidine deamination: GCA_000721075_00102; GCA_000721075_00103; GCA_000721075_00104; GCA_000721075_00105; GCA_000721075_00107; GCA_000721075_00108
Mixed, incl. Cell inner membrane, and tryptophan-tRNA ligase activity: GCA_000721075_03245; GCA_000721075_03246; GCA_000721075_03247; GCA_000721075_03248; GCA_000721075_03249
Mixed, incl. Fatty acid desaturase, and SNARE associated Golgi protein: GCA_000721075_00935; GCA_000721075_00936; GCA_000721075_01198; GCA_000721075_01199; GCA_000721075_01201; GCA_000721075_02726; GCA_000721075_03862; GCA_000721075_03863; GCA_000721075_04721; GCA_000721075_05850; GCA_000721075_05851; GCA_000721075_05852; GCA_000721075_05853; GCA_000721075_05854; GCA_000721075_05855; GCA_000721075_05856; GCA_000721075_06177; GCA_000721075_06178; GCA_000721075_06179; GCA_000721075_06180; GCA_000721075_06181; GCA_000721075_06182; GCA_000721075_06183; GCA_000721075_06459; GCA_000721075_07311
Mixed, incl. Fatty acid desaturase, and Response to UV: GCA_000721075_00935; GCA_000721075_00936; GCA_000721075_01198; GCA_000721075_01199; GCA_000721075_01201; GCA_000721075_02726; GCA_000721075_05850; GCA_000721075_05851; GCA_000721075_05852; GCA_000721075_05853; GCA_000721075_05854; GCA_000721075_05855; GCA_000721075_05856; GCA_000721075_06459; GCA_000721075_07311
Mixed, incl. Fatty acid desaturase, and Steroid biosynthesis: GCA_000721075_02726; GCA_000721075_05850; GCA_000721075_05851; GCA_000721075_05852; GCA_000721075_05853; GCA_000721075_05854; GCA_000721075_05855; GCA_000721075_05856; GCA_000721075_06459; GCA_000721075_07311
Mixed, incl. Steroid biosynthesis, and Methyltransferase domain: GCA_000721075_05850; GCA_000721075_05851; GCA_000721075_05852; GCA_000721075_05853; GCA_000721075_05854
